Organism: Actinomyces radicidentis. Proteins placed by automatic annotation (unreviewed entries).

Member: purine-nucleoside phosphorylase (EC 2.4.2.1). Genes: AXF14_00565 (A0A0X8JD64)
  a purine 2'-deoxy-D-ribonucleoside + phosphate = a purine nucleobase + 2-deoxy-alpha-D-ribose 1-phosphate [RHEA:36431]

Pathway: purine nucleoside salvage (purine metabolism) in Actinomyces radicidentis.
